# RNA biosynthesis > DNA-dependent RNA polymerase complexes > RNA polymerase V complex

Organism: Beta vulgaris subsp. vulgaris
Source: MapMan bin assignment (MapMan store resource 534)

RNA biosynthesis > DNA-dependent RNA polymerase complexes > RNA polymerase V complex > subunit NRPE1 (1):
- bv2_041610_oxhi

RNA biosynthesis > DNA-dependent RNA polymerase complexes > RNA polymerase V complex > subunit NRPE2 (1):
- bv2_031510_yfym

RNA biosynthesis > DNA-dependent RNA polymerase complexes > RNA polymerase V complex > subunit NRPE3 (1):
bv9_224160_zfsf

RNA biosynthesis > DNA-dependent RNA polymerase complexes > RNA polymerase V complex > subunit NRPE4 (1):
bv9_203680_pmyq

RNA biosynthesis > DNA-dependent RNA polymerase complexes > RNA polymerase V complex > subunit NRPE5 (2):
- bv2_041340_gshh
- bv3_062710_wdck

RNA biosynthesis > DNA-dependent RNA polymerase complexes > RNA polymerase V complex > subunit NRPE7 (1):
- bv9_209220_wwjt

RNA biosynthesis > DNA-dependent RNA polymerase complexes > RNA polymerase V complex > subunit NRPE9 (1):
- bv3_053850_jmwi

RNA biosynthesis > DNA-dependent RNA polymerase complexes > RNA polymerase V complex > subunit NRPE11 (1):
bv3_065690_wkmk

Identifier: 15.1.5
Parent bin: RNA biosynthesis > DNA-dependent RNA polymerase complexes
Child terms with annotated genes: RNA biosynthesis > DNA-dependent RNA polymerase complexes > RNA polymerase V complex > subunit NRPE1 (1); RNA biosynthesis > DNA-dependent RNA polymerase complexes > RNA polymerase V complex > subunit NRPE2 (1); RNA biosynthesis > DNA-dependent RNA polymerase complexes > RNA polymerase V complex > subunit NRPE3 (1); RNA biosynthesis > DNA-dependent RNA polymerase complexes > RNA polymerase V complex > subunit NRPE4 (1); RNA biosynthesis > DNA-dependent RNA polymerase complexes > RNA polymerase V complex > subunit NRPE5 (2); RNA biosynthesis > DNA-dependent RNA polymerase complexes > RNA polymerase V complex > subunit NRPE7 (1); RNA biosynthesis > DNA-dependent RNA polymerase complexes > RNA polymerase V complex > subunit NRPE9 (1); RNA biosynthesis > DNA-dependent RNA polymerase complexes > RNA polymerase V complex > subunit NRPE11 (1)
